UDP-N-acetyl-alpha-D-glucosamine biosynthesis in Pseudomonas kuykendallii

Class: Nucleotide-sugar biosynthesis. Proteins placed by automatic annotation (unreviewed entries).

Sub-pathway: UDP-N-acetyl-alpha-D-glucosamine from N-acetyl-alpha-D-glucosamine 1-phosphate
Step 1 of 1: UDP-N-acetylglucosamine diphosphorylase (EC 2.7.7.23); glucosamine-1-phosphate N-acetyltransferase (EC 2.3.1.157). Genes: glmU (SAMN05216287_4042, A0A1H3FGJ5)
  N-acetyl-alpha-D-glucosamine 1-phosphate + UTP + H(+) = UDP-N-acetyl-alpha-D-glucosamine + diphosphate [RHEA:13509]
  alpha-D-glucosamine 1-phosphate + acetyl-CoA = N-acetyl-alpha-D-glucosamine 1-phosphate + CoA + H(+) [RHEA:13725]
